Pathway: Drug metabolism - cytochrome P450 - Globicephala melas (long-finned pilot whale)
KEGG pathway gmf00982
Organism: Globicephala melas (long-finned pilot whale) (Eukaryotes > Animals > Mammals > Artiodactyla)
Genes are placed on KEGG's reference pathway by orthology. The organism may not use every step.
Class: Metabolism > Xenobiotics biodegradation and metabolism

Reactions
  Morphine (BAN) => Morphine-3-glucuronide. Morphine + UDP-glucuronate <=> Morphine-3-glucuronide + UDP (R08262, EC 2.4.1.17). Catalysed by glucuronosyltransferase: 115858710.
  Morphine (BAN) => Morphine-6-glucuronide. Morphine + UDP-glucuronate <=> Morphine-6-glucuronide + UDP (R08263, EC 2.4.1.17). Catalysed by glucuronosyltransferase: 115858710.
  Codeine (USP) => Codeine-6-glucuronide. UDP-glucuronate + Codeine <=> UDP + Codeine-6-glucuronide (R08261, EC 2.4.1.17). Catalysed by glucuronosyltransferase: 115858710.
  Aldophosphamide => 4-Glutathionyl cyclophosphamide. Aldophosphamide + Glutathione <=> 4-Glutathionyl cyclophosphamide + H2O (R08280, EC 2.5.1.18). Catalysed by prostaglandin-H2 D-isomerase / glutathione transferase: HPGDS (115858084); glutathione S-transferase kappa 1: GSTK1 (115851789).
  Aldophosphamide => Alcophosphamide. Aldophosphamide + NADH + H+ <=> Alcophosphamide + NAD+ (R08281, EC 1.1.1.1). Catalysed by alcohol dehydrogenase 1/7: ADH1C (115858062); alcohol dehydrogenase 4: 115858157.
  Aldophosphamide => Carboxyphosphamide. Aldophosphamide + NAD+ + H2O <=> Carboxyphosphamide + NADH + H+ (R08282, EC 1.2.1.5). Catalysed by aldehyde dehydrogenase (NAD(P)+): ALDH3B1 (115840439), ALDH3A1 (115856181).
  Aldophosphamide => Carboxyphosphamide. Aldophosphamide + NADP+ + H2O <=> Carboxyphosphamide + NADPH + H+ (R08283, EC 1.2.1.5). Catalysed by aldehyde dehydrogenase (NAD(P)+): ALDH3B1, ALDH3A1.
  Lidocaine (JP19/USP/INN) => Monoethylglycinexylidide. Lidocaine <=> Monoethylglycinexylidide (R08293, EC 1.14.14.1). Catalysed by cytochrome P450 family 1 subfamily A2: CYP1A2 (115862937).
  Lidocaine (JP19/USP/INN) => 3-Hydroxylidocaine. Lidocaine + NADPH + Oxygen + H+ <=> 3-Hydroxylidocaine + NADP+ + H2O (R08294, EC 1.14.14.1). Catalysed by cytochrome P450 family 1 subfamily A2: CYP1A2.
  Felbamate (USPINN) => p-Hydroxyfelbamate. Felbamate + NADPH + H+ + Oxygen <=> p-Hydroxyfelbamate + NADP+ + H2O (R08303, EC 1.14.14.-). Catalysed by cytochrome P450 family 2 subfamily E1: CYP2E1 (115839785).
  Felbamate (USPINN) => 2-Hydroxyfelbamate. Felbamate + NADPH + H+ + Oxygen <=> 2-Hydroxyfelbamate + NADP+ + H2O (R08304, EC 1.14.14.-). Catalysed by cytochrome P450 family 2 subfamily E1: CYP2E1.
  2-Phenyl-1,3-propanediol monocarbamate => 3-Carbamoyl-2-phenylpropionaldehyde. 2-Phenyl-1,3-propanediol monocarbamate + NAD+ <=> 3-Carbamoyl-2-phenylpropionaldehyde + NADH + H+ (R08306, EC 1.1.1.1). Catalysed by alcohol dehydrogenase 1/7: ADH1C; alcohol dehydrogenase 4: 115858157.
  3-Carbamoyl-2-phenylpropionaldehyde => 3-Carbamoyl-2-phenylpropionic acid. 3-Carbamoyl-2-phenylpropionaldehyde + NAD+ + H2O <=> 3-Carbamoyl-2-phenylpropionic acid + NADH + H+ (R08307, EC 1.2.1.5). Catalysed by aldehyde dehydrogenase (NAD(P)+): ALDH3B1, ALDH3A1.
  4-Hydroxy-5-phenyltetrahydro-1,3-oxazin-2-one => 5-Phenyl-1,3-oxazinane-2,4-dione. 4-Hydroxy-5-phenyltetrahydro-1,3-oxazin-2-one + NAD+ <=> 5-Phenyl-1,3-oxazinane-2,4-dione + NADH + H+ (R08310, EC 1.1.1.1). Catalysed by alcohol dehydrogenase 1/7: ADH1C; alcohol dehydrogenase 4: 115858157.
  Didemethylcitalopram => Citalopram aldehyde. Didemethylcitalopram + H2O + Oxygen <=> Citalopram aldehyde + Ammonia + Hydrogen peroxide (R08348, EC 1.4.3.4). Catalysed by monoamine oxidase: MAOA (115841198), MAOB (115841199).
  Demethylcitalopram => Citalopram aldehyde. Demethylcitalopram + Oxygen + H2O <=> Citalopram aldehyde + Methylamine + Hydrogen peroxide (R08347, EC 1.4.3.4). Catalysed by monoamine oxidase: MAOA, MAOB.
  Citalopram (USP/INN) => Citalopram aldehyde. Citalopram + Oxygen + H2O <=> Citalopram aldehyde + Dimethylamine + Hydrogen peroxide (R08346, EC 1.4.3.4). Catalysed by monoamine oxidase: MAOA, MAOB.
